L-leucine biosynthesis in Colletotrichum musicola

Class: Amino-acid biosynthesis. Proteins placed by automatic annotation (unreviewed entries).

Sub-pathway: L-leucine from 3-methyl-2-oxobutanoate
Step 2 of 4: 3-isopropylmalate dehydratase (EC 4.2.1.33). Genes: CMUS01_04754 (A0A8H6KVQ4)
  (2R,3S)-3-isopropylmalate = (2S)-2-isopropylmalate [RHEA:32287]
Step 3 of 4: 3-isopropylmalate dehydrogenase (EC 1.1.1.85). Genes: CMUS01_09292 (A0A8H6K8N2)
  (2R,3S)-3-isopropylmalate + NAD(+) = 4-methyl-2-oxopentanoate + CO2 + NADH [RHEA:32271]
